Peptidyl-diphthamide biosynthesis in Cariama cristata

Class: Protein modification. Proteins placed by automatic annotation (unreviewed entries).

Member: diphthine--ammonia ligase (EC 6.3.1.14). Genes: N322_02826 (A0A091M5G3)
  diphthine-[translation elongation factor 2] + NH4(+) + ATP = diphthamide-[translation elongation factor 2] + AMP + diphosphate + H(+) [RHEA:19753]
Member: diphthine methyl ester synthase (EC 2.1.1.314). Genes: N322_01473 (A0A091MSN0)
  2-[(3S)-amino-3-carboxypropyl]-L-histidyl-[translation elongation factor 2] + 4 S-adenosyl-L-methionine = diphthine methyl ester-[translation elongation factor 2] + 4 S-adenosyl-L-homocysteine + 3 H(+) [RHEA:42652]
Other members. Genes: N322_10504 (A0A091M1T8)
